Pathway: Valine, leucine and isoleucine degradation - Thiomicrorhabdus immobilis
KEGG pathway tib00280
Organism: Thiomicrorhabdus immobilis (Prokaryotes > Bacteria > other Gammaproteobacteria > Thiomicrorhabdus)
Genes are placed on KEGG's reference pathway by orthology. The organism may not use every step.
Class: Metabolism > Amino acid metabolism

Reactions:
- L-Leucine <=> 4-Methyl-2-oxopentanoate. L-Leucine + 2-Oxoglutarate <=> 4-Methyl-2-oxopentanoate + L-Glutamate (R01090, EC 2.6.1.42). Catalysed by branched-chain amino acid aminotransferase: ilvE (THMIRHAM_17420).
- Enzyme N6-(dihydrolipoyl)lysine => Enzyme N6-(lipoyl)lysine. Enzyme N6-(dihydrolipoyl)lysine + NAD+ <=> Enzyme N6-(lipoyl)lysine + NADH + H+ (R07618, EC 1.8.1.4). Catalysed by dihydrolipoyl dehydrogenase: THMIRHAM_07290, lpdA (THMIRHAM_13150).
- Acetyl-CoA + Acetoacetyl-CoA => (S)-3-Hydroxy-3-methylglutaryl-CoA. (S)-3-Hydroxy-3-methylglutaryl-CoA + CoA <=> Acetyl-CoA + H2O + Acetoacetyl-CoA (R01978, EC 2.3.3.10). Catalysed by hydroxymethylglutaryl-CoA synthase: THMIRHAM_16930.
- L-Valine <=> 3-Methyl-2-oxobutanoic acid. L-Valine + 2-Oxoglutarate <=> 3-Methyl-2-oxobutanoic acid + L-Glutamate (R01214, EC 2.6.1.42). Catalysed by branched-chain amino acid aminotransferase: ilvE.
- L-Isoleucine <=> (S)-3-Methyl-2-oxopentanoic acid. L-Isoleucine + 2-Oxoglutarate <=> (S)-3-Methyl-2-oxopentanoic acid + L-Glutamate (R02199, EC 2.6.1.42). Catalysed by branched-chain amino acid aminotransferase: ilvE.

Compounds on the reference map, across all species:
Acetyl-CoA; Thiamin diphosphate; Succinyl-CoA; Propanoyl-CoA; L-Leucine; 3-Methyl-2-oxobutanoic acid; Acetoacetate; L-Valine; 4-Methyl-2-oxopentanoate; Acetoacetyl-CoA; 2-Methyl-3-oxopropanoate; (S)-3-Hydroxy-3-methylglutaryl-CoA; L-Isoleucine; 2-Methylpropanoyl-CoA; (S)-3-Methyl-2-oxopentanoic acid; (S)-Methylmalonyl-CoA; (R)-3-Amino-2-methylpropanoate; (R)-Methylmalonyl-CoA; Methylmalonate; 3-Methylbutanoyl-CoA; 3-Methylcrotonyl-CoA; 3-Methylglutaconyl-CoA; L-3-Aminoisobutanoate; 2-Methylacetoacetyl-CoA; 2-Methylbut-2-enoyl-CoA; 2-Methylprop-2-enoyl-CoA; (2S,3S)-3-Hydroxy-2-methylbutanoyl-CoA; Branched chain fatty acid; 3-Hydroxyisovaleryl-CoA; (S)-3-Hydroxyisobutyryl-CoA; (S)-3-Hydroxyisobutyrate; (S)-Methylmalonate semialdehyde; Enzyme N6-(lipoyl)lysine; Enzyme N6-(dihydrolipoyl)lysine; 3-Methyl-1-hydroxybutyl-ThPP; [Dihydrolipoyllysine-residue (2-methylpropanoyl)transferase] S-(3-methylbutanoyl)dihydrolipoyllysine; 2-Methyl-1-hydroxypropyl-ThPP; [Dihydrolipoyllysine-residue (2-methylpropanoyl)transferase] S-(2-methylpropanoyl)dihydrolipoyllysine; 2-Methyl-1-hydroxybutyl-ThPP; [Dihydrolipoyllysine-residue (2-methylpropanoyl)transferase] S-(2-methylbutanoyl)dihydrolipoyllysine; (S)-2-Methylbutanoyl-CoA; 3-Hydroxyisovalerate

Related pathways:
- Citrate cycle (TCA cycle); Pyrimidine metabolism; Valine, leucine and isoleucine biosynthesis; Propanoate metabolism; Terpenoid backbone biosynthesis
